One subsystem of EMBL GEMs Cupriavidus pauculus KF709, a genome-scale metabolic model of Cupriavidus pauculus KF709: 11 reactions and 10 genes.
The model file names no subsystems; reactions are grouped by the subsystem or pathway that their identifiers have in BiGG, VMH, KEGG or MetaCyc, so a group may be only a fragment of its pathway.

1. Murein D,D-carboxypeptidase (murein5p3p) (periplasm), EC 3.4.16.4
   H2O + Two linked disacharide pentapeptide and tripeptide murein units (uncrosslinked, middle of chain) => D-Alanine + Two linked disacharide tetrapeptide and tripeptide murein units (uncrosslinked, middle of chain)  (periplasm)
   Genes: WP_061954924.1 or WP_061959190.1

2. Murein polymerizing transglycosylase
   2 Undecaprenyl-diphospho-N-acetylmuramoyl-(N-acetylglucosamine)-L-ala-D-glu-meso-2,6-diaminopimeloyl-D-ala-D-ala [cytosol] => 2 H+ [cytosol] + 2 Undecaprenyl diphosphate [cytosol] + Two linked disacharide pentapeptide murein units (uncrosslinked, middle of chain) [periplasm]
   Genes: K8O84_RS06670 [WP_061956505_1] or WP_061958601.1 or WP_061960030.1 or WP_084004079.1 or (murJ [WP_061952962_1] and K8O84_RS06670 [WP_061956505_1])

3. Murein crosslinking transpeptidase 1A:(A2pm->D-ala) (periplasm)
   Two linked disacharide pentapeptide murein units (uncrosslinked, middle of chain) => D-Alanine + Two disacharide linked murein units, pentapeptide crosslinked tetrapeptide (A2pm->D-ala) (middle of chain)  (periplasm)
   Genes: K8O84_RS05795 [WP_061955262_1] or K8O84_RS06670 [WP_061956505_1] or WP_061959983.1

4. Murein D,D-carboxypeptidase (murein5px4p) (periplasm), EC 3.4.16.4
   H2O + Two disacharide linked murein units, pentapeptide crosslinked tetrapeptide (A2pm->D-ala) (middle of chain) => D-Alanine + Two disacharide linked murein units, tetrapeptide corsslinked tetrapeptide (A2pm->D-ala) (middle of chain)  (periplasm)
   Genes: WP_061954924.1 or WP_061959190.1

5. Murein crosslinking transpeptidase 1B:(A2pm->A2pm) (periplasm)
   Two linked disacharide pentapeptide murein units (uncrosslinked, middle of chain) => D-Alanyl-D-alanine + Two disacharide linked murein units, pentapeptide corsslinked tripeptide (A2pm->A2pm) (middle of chain)  (periplasm)
   Genes: K8O84_RS06670 [WP_061956505_1]

6. Murein L,D-carboxypeptidase (murein5px3p) (periplasm), EC 3.4.17.13
   H2O + Two disacharide linked murein units, pentapeptide corsslinked tripeptide (A2pm->A2pm) (middle of chain) => D-Alanyl-D-alanine + Two disacharide linked murein units, tripeptide crosslinked tripeptide (A2pm->A2pm) (middle of chain)  (periplasm)

7. Murein D,D-carboxypeptidase (murein5p5p) (periplasm), EC 3.4.16.4
   H2O + Two linked disacharide pentapeptide murein units (uncrosslinked, middle of chain) => D-Alanine + Two linked disacharide pentapeptide and tetrapeptide murein units (uncrosslinked, middle of chain)  (periplasm)
   Genes: WP_061954924.1 or WP_061959190.1

8. Murein D,D-carboxypeptidase (murein5p4p) (periplasm), EC 3.4.16.4
   H2O + Two linked disacharide pentapeptide and tetrapeptide murein units (uncrosslinked, middle of chain) => D-Alanine + Two linked disacharide tetrapeptide murein units (uncrosslinked, middle of chain)  (periplasm)
   Genes: WP_061954924.1 or WP_061959190.1

9. Murein polymerizing transglycosylase 2 (three linked units)
   Undecaprenyl-diphospho-N-acetylmuramoyl-(N-acetylglucosamine)-L-ala-D-glu-meso-2,6-diaminopimeloyl-D-ala-D-ala [cytosol] + Two linked disacharide pentapeptide murein units (uncrosslinked, middle of chain) [periplasm] => H+ [cytosol] + Undecaprenyl diphosphate [cytosol] + Three linked disacharide pentapeptide murein units (uncrosslinked, middle of chain) [periplasm]
   Genes: WP_061955545.1 or K8O84_RS06670 [WP_061956505_1] or WP_061958601.1 or (murJ [WP_061952962_1] and K8O84_RS06670 [WP_061956505_1])

10. Murein crosslinking transpeptidase 1A:(A2pm->D-ala) (periplasm)
   Three linked disacharide pentapeptide murein units (uncrosslinked, middle of chain) => 2 D-Alanine + Three disacharide linked murein units (pentapeptide crosslinked tetrapeptide (A2pm->D-ala) tetrapeptide corsslinked tetrapeptide (A2pm->D-ala)) (middle of chain)  (periplasm)
   Genes: K8O84_RS05795 [WP_061955262_1] or K8O84_RS06670 [WP_061956505_1] or WP_061959983.1

11. Murein D,D-carboxypeptidase (murein5px4px4p) (periplasm), EC 3.4.16.4
   H2O + Three disacharide linked murein units (pentapeptide crosslinked tetrapeptide (A2pm->D-ala) tetrapeptide corsslinked tetrapeptide (A2pm->D-ala)) (middle of chain) => D-Alanine + Three disacharide linked murein units (tetrapeptide crosslinked tetrapeptide (A2pm->D-ala) & tetrapeptide corsslinked tetrapeptide (A2pm->D-ala)) (middle of chain)  (periplasm)
   Genes: WP_061954924.1 or WP_061959190.1

Genes: K8O84_RS05795, K8O84_RS06670, WP_061959983.1, WP_061954924.1, WP_061959190.1, WP_061958601.1, WP_061960030.1, WP_084004079.1, murJ, WP_061955545.1

Subsystem: Murein Biosynthesis